Organism: Pseudomonas lini. Proteins placed by automatic annotation (unreviewed entries).

Member: thymidylate synthase (EC 2.1.1.45). Genes: thyA (SAMN04490191_1408, A0A0J6H1P6)
  dUMP + (6R)-5,10-methylene-5,6,7,8-tetrahydrofolate = 7,8-dihydrofolate + dTMP [RHEA:12104]

Pathway: dTTP biosynthesis (pyrimidine metabolism) in Pseudomonas lini.
